EMBL GEMs Ornatilinea apprima P3M 1: Threonine and Lysine Metabolism
Organism: Ornatilinea apprima P3M 1
11 reactions and 13 genes.
The model file names no subsystems; reactions are grouped by the subsystem or pathway that their identifiers have in BiGG, VMH, KEGG or MetaCyc, so a group may be only a fragment of its pathway.

1. Aspartate kinase, EC 2.7.2.4
   L-Aspartate + ATP <-> 4-Phospho-L-aspartate + ADP  (cytosol)
   Genes: WP_075062467.1

2. L-allo-threonine dehydrogenase, EC 1.1.1.381
   L-Allo-threonine + NADP+ <-> L-2-Amino-3-oxobutanoate + H+ + NADPH  (cytosol)
   Genes: WP_075061444.1

3. Homoserine dehydrogenase (NADPH), EC 1.1.1.3
   L-Homoserine + NADP+ <-> L-Aspartate 4-semialdehyde + H+ + NADPH  (cytosol)
   Genes: WP_075063663.1

4. Dihydrodipicolinate synthase
   L-Aspartate 4-semialdehyde + Pyruvate -> 2,3-Dihydrodipicolinate + H+ + 2 H2O  (cytosol)

5. Homoserine kinase, EC 2.7.1.39
   ATP + L-Homoserine -> ADP + H+ + O-Phospho-L-homoserine  (cytosol)
   Genes: WP_075064386.1

6. Threonine synthase, EC 4.2.3.1
   H2O + O-Phospho-L-homoserine -> Phosphate + L-Threonine  (cytosol)
   Genes: WP_075061604.1 or WP_075064385.1

7. Succinyl-diaminopimelate desuccinylase, EC 3.5.1.18
   H2O + N-Succinyl-LL-2,6-diaminoheptanedioate -> LL-2,6-Diaminoheptanedioate + Succinate  (cytosol)
   Genes: WP_075061286.1 or WP_075064407.1 or WP_082389805.1 or WP_082389944.1 or WP_082389954.1

8. Diaminopimelate epimerase, EC 5.1.1.7
   LL-2,6-Diaminoheptanedioate <-> Meso-2,6-Diaminoheptanedioate  (cytosol)

9. Diaminopimelate decarboxylase, EC 4.1.1.20
   Meso-2,6-Diaminoheptanedioate + H+ -> CO2 + L-Lysine  (cytosol)
   Genes: WP_082390444.1

10. Succinyldiaminopimelate transaminase, EC 2.6.1.17
   2-Oxoglutarate + N-Succinyl-LL-2,6-diaminoheptanedioate <-> L-Glutamate + N-Succinyl-2-L-amino-6-oxoheptanedioate  (cytosol)
   Genes: WP_075061074.1

11. Tetrahydrodipicolinate succinylase, EC 2.3.1.117
   H2O + Succinyl-CoA + 2,3,4,5-Tetrahydrodipicolinate -> CoA + N-Succinyl-2-L-amino-6-oxoheptanedioate  (cytosol)

Genes: WP_075062467.1, WP_075061444.1, WP_082390444.1, WP_075063663.1, WP_075064386.1, WP_075061286.1, WP_075064407.1, WP_082389805.1, WP_082389944.1, WP_082389954.1, WP_075061074.1, WP_075061604.1, WP_075064385.1